Chlorella Ohadii GEM (fayazsoleymani/c_ohadii_GEM): superpathway of fermentation (Chlamydomonas reinhardtii)
Organism: Chlorella ohadii
3 reactions and 5 genes.

1. acylating aldehyde dehydrogenase;acetaldehyde dehydrogenase;acetaldehyde dehydrogenase (acetylating);acetaldehyde dehydrogenase (acylating), EC 1.2.1.10
   CoA + NAD+ + Acetaldehyde => acetyl-CoA + NADH + H+  (cytoplasm)
   Genes: KAI7843832.1
   KEGG R00228 Closed in the default model.

2. pyruvate formate lyase;pyruvate formate-lyase, EC 2.3.1.54
   acetyl-CoA + formate => CoA + pyruvate  (cytoplasm)
   Genes: KAI7843502.1
   KEGG R00212

3. D-lactate dehydrogenase, EC 1.1.1.28
   NADH + H+ + pyruvate => (R)-lactate + NAD+  (cytoplasm)
   Genes: KAI7837215.1 or KAI7837592.1 or KAI7839859.1
   KEGG R00704

Genes: KAI7843502.1, KAI7837215.1, KAI7837592.1, KAI7839859.1, KAI7843832.1